One subsystem of EMBL GEMs Mycobacterium lepromatosis Mx1 22A, a genome-scale metabolic model of Mycobacterium lepromatosis Mx1 22A: 13 reactions and 11 genes.
The model file names no subsystems; reactions are grouped by the subsystem or pathway that their identifiers have in BiGG, VMH, KEGG or MetaCyc, so a group may be only a fragment of its pathway.

- Acetyl-CoA + L-Homoserine <-> CoA + O Acetyl L homoserine in the cytosol. Homoserine O trans acetylase (EC 2.3.1.31), encoded by WP_045842644.1.
- Hydrogen sulfide + O Acetyl L homoserine -> Acetate + H+ + L-Homocysteine in the cytosol. O acetylhomoserine  thiol  lyase (EC 2.5.1.49), no gene assigned.
- S-Adenosyl-L-homocysteine + H2O <-> Adenosine + L-Homocysteine in the cytosol. Adenosylhomocysteinase (EC 3.3.1.1), encoded by WP_045842685.1.
- L-Homocysteine + L-Serine -> L-Cystathionine + H2O in the cytosol. Cystathionine beta synthase (EC 4.2.1.22), encoded by WP_045843797.1.
- L-Cystathionine + H2O -> L-Homocysteine + Ammonium + Pyruvate in the cytosol. Cystathionine b-lyase (EC 4.4.1.8), encoded by WP_045843400.1.
- S-Adenosyl-L-methionine + L-Homocysteine -> S-Adenosyl-L-homocysteine + H+ + L-Methionine in the cytosol. Homocysteine S-methyltransferase (EC 2.1.1.10), encoded by WP_045843186.1 or WP_045843815.1.
- ATP + H2O + L-Methionine -> S-Adenosyl-L-methionine + Phosphate + Diphosphate in the cytosol. Methionine adenosyltransferase (EC 2.5.1.6), encoded by WP_045842549.1.
- Hydrogen peroxide + L-Methionine -> H2O + L-Methionine Sulfoxide in the cytosol. Methionine oxidation (spontaneous), spontaneous (no gene).
- L-Methionine Sulfoxide + Reduced thioredoxin -> H2O + L-Methionine + Oxidized thioredoxin in the cytosol. L-methionine-S-oxide reductase (EC 1.8.4.14), encoded by WP_045843979.1.
- 5-Methyltetrahydrofolate + L-Homocysteine -> H+ + L-Methionine + 5,6,7,8-Tetrahydrofolate in the cytosol. Methionine synthase (EC 2.1.1.13), encoded by WP_045843050.1.
- L-Homoserine + Succinyl-CoA -> CoA + O-Succinyl-L-homoserine in the cytosol. Homoserine O-succinyltransferase (EC 2.3.1.46), no gene assigned.
- L-Cysteine + O-Succinyl-L-homoserine -> L-Cystathionine + H+ + Succinate in the cytosol. O-succinylhomoserine lyase (L-cysteine) (EC 2.5.1.48), encoded by WP_045842384.1 and WP_045843795.1.
- H2O + O-Succinyl-L-homoserine -> 2-Oxobutanoate + H+ + Ammonium + Succinate in the cytosol. O succinylhomoserine lyase  elimination   reversible (EC 4.2.99.9), encoded by WP_045842384.1 and WP_045843795.1.

Genes: WP_045842685.1, WP_045843400.1, WP_045843797.1, WP_045843186.1, WP_045843815.1, WP_045842644.1, WP_045842549.1, WP_045843050.1, WP_045843979.1, WP_045842384.1, WP_045843795.1

Subsystem: Methionine Metabolism